Organism: Marinobacter adhaerens HP15. Proteins placed by automatic annotation (unreviewed entries).

Member: long-chain-acyl-CoA dehydrogenase (EC 1.3.8.8); medium-chain acyl-CoA dehydrogenase (EC 1.3.8.7). Genes: fadE (HP15_3578, E4PGN3), fadE (HP15_3375, E4PRP2)
  a long-chain 2,3-saturated fatty acyl-CoA + oxidized [electron-transfer flavoprotein] + H(+) = a long-chain (2E)-enoyl-CoA + reduced [electron-transfer flavoprotein] [RHEA:17721]
  a medium-chain 2,3-saturated fatty acyl-CoA + oxidized [electron-transfer flavoprotein] + H(+) = a medium-chain (2E)-enoyl-CoA + reduced [electron-transfer flavoprotein] [RHEA:14477]
Member: acetyl-CoA C-acyltransferase (EC 2.3.1.16). Genes: fadA (HP15_1513, E4PL69)
  an acyl-CoA + acetyl-CoA = a 3-oxoacyl-CoA + CoA [RHEA:21564]
Member: 3-hydroxyacyl-CoA dehydrogenase (EC 1.1.1.35). Genes: fadJ (HP15_1232, E4PHN1), HP15_3941 (E4PJZ5), HP15_1512 (E4PL68)
  a (3S)-3-hydroxyacyl-CoA + NAD(+) = a 3-oxoacyl-CoA + NADH + H(+) [RHEA:22432]
Other members. Genes: HP15_864 (E4PR93)

Pathway: fatty acid beta-oxidation (lipid metabolism) in Marinobacter adhaerens HP15.
